Tetrahydrofolate biosynthesis in Pararhizobium polonicum

Class: Cofactor biosynthesis. Proteins placed by automatic annotation (unreviewed entries).

Sub-pathway: 2-amino-4-hydroxy-6-hydroxymethyl-7,8-dihydropteridine diphosphate from 7,8-dihydroneopterin triphosphate
Step 3 of 4: dihydroneopterin aldolase (EC 4.1.2.25). Genes: ADU59_26905 (A0A1C7NTQ5)
  7,8-dihydroneopterin = 6-hydroxymethyl-7,8-dihydropterin + glycolaldehyde [RHEA:10540]

Sub-pathway: 7,8-dihydrofolate from 2-amino-4-hydroxy-6-hydroxymethyl-7,8-dihydropteridine diphosphate and 4-aminobenzoate
Step 1 of 2: dihydropteroate synthase (EC 2.5.1.15). Genes: ADU59_26900 (A0A1C7NUL8)
  (7,8-dihydropterin-6-yl)methyl diphosphate + 4-aminobenzoate = 7,8-dihydropteroate + diphosphate [RHEA:19949]
Step 2 of 2: tetrahydrofolate synthase (EC 6.3.2.17). Genes: ADU59_20220 (A0A1C7NX31)
  (6S)-5,6,7,8-tetrahydrofolyl-(gamma-L-Glu)(n) + L-glutamate + ATP = (6S)-5,6,7,8-tetrahydrofolyl-(gamma-L-Glu)(n+1) + ADP + phosphate + H(+) [RHEA:10580]

Sub-pathway: 5,6,7,8-tetrahydrofolate from 7,8-dihydrofolate
Step 1 of 1: dihydrofolate reductase (EC 1.5.1.3). Genes: ADU59_19945 (A0A1C7NYC9)
  (6S)-5,6,7,8-tetrahydrofolate + NADP(+) = 7,8-dihydrofolate + NADPH + H(+) [RHEA:15009]

Not placed at a step:
Other members. Genes: ADU59_26910 (A0A1C7NTP8)
